Organism: Salvia bowleyana
Source: MapMan bin assignment (PLAZA 5.0)

De novo biosynthesis (9):
SalBow5G4447, SalBow1G1167, SalBow5G2472, SalBow6G4004, SalBow5G3827, SalBow1G7481, SalBow5G4847, SalBow5G5328, SalBow8G0315

Salvage pathway (4):
SalBow4G2777, SalBow1G5172, SalBow4G2799, SalBow1G0724

Phosphotransfers (3):
SalBow4G2788, SalBow4G0340, SalBow4G1967

Catabolism (10):
SalBow3G0191, SalBow5G0327, SalBow5G1947, SalBow5G3655, SalBow6G0112, SalBow6G0501, SalBow6G1754, SalBow6G4675, SalBow6G4888, SalBow7G1851

MapMan bin: Nucleotide metabolism > pyrimidines
Identifier: 6.2
Parent bin: Nucleotide metabolism
Child terms with annotated genes: Nucleotide metabolism > pyrimidines > de novo biosynthesis (9); Nucleotide metabolism > pyrimidines > salvage pathway (4); Nucleotide metabolism > pyrimidines > phosphotransfers (3); Nucleotide metabolism > pyrimidines > catabolism (10)
